Organism: Bicyclus anynana. Proteins placed by automatic annotation (unreviewed entries).

Other members. Genes: LOC112055488 (A0A6J1P0U7)

Pathway: FMN biosynthesis (cofactor biosynthesis) in Bicyclus anynana.
